Cationic antimicrobial peptide (CAMP) resistance - Mycobacterium basiliense
KEGG pathway mbai01503
Organism: Mycobacterium basiliense (Prokaryotes > Bacteria > Actinomycetota > Mycobacterium)
Projected from a reference pathway through KEGG orthologs, so not all of it need apply to this organism.
Class: Human Diseases > Drug resistance: antimicrobial

Cationic antimicrobial peptides (CAMPs) play an important role in host defense against microbial infection and are key components of the innate immune response. These are found among all classes of life ranging from prokaryotes to humans. In addition to the natural peptides, thousands of synthetic variants have been produced. CAMPs weaken the integrity of the bacterial inner and outer membranes and subsequently kill bacterial cells. On the other hand, bacteria have developed a number of mechanisms against CAMPs. These resistance mechanisms include decreased affinity to CAMPs by substitution of anionic cell surface constituents with cationic molecules; biosynthesis and crosslinking of cell envelope components; external trapping mechanisms that bind or neutralize the CAMPs by direct secretion of proteins, or the release of CAMPs binding molecules from the host cell surface; membrane efflux pumps; and production of peptidases.

Genes
* lytC_1 (MB901379_04643): N-acetylmuramoyl-L-alanine amidase LytC precursor [K01448; EC 3.5.1.28]
* lytC_2 (MB901379_04913): N-acetylmuramoyl-L-alanine amidase LytC precursor [K01448; EC 3.5.1.28]
* degP1 (MB901379_03675): putative periplasmic serine endoprotease DegP-like precursor [K04771; EC 3.4.21.107]
* ppiA (MB901379_00025): Peptidyl-prolyl cis-trans isomerase A [K03767; EC 5.2.1.8]
